Selenocysteinyl-tRNA(Sec) biosynthesis in Lawsonia intracellularis PHE/MN1-00

Class: Aminoacyl-tRNA biosynthesis. Proteins placed by automatic annotation (unreviewed entries).

Sub-pathway: L-seryl-tRNA(Sec) from L-serine and tRNA(Sec)
Step 1 of 1: serine--tRNA ligase (EC 6.1.1.11). Genes: serS (LI0114, Q1MS55)
  tRNA(Ser) + L-serine + ATP = L-seryl-tRNA(Ser) + AMP + diphosphate + H(+) [RHEA:12292]
  tRNA(Sec) + L-serine + ATP = L-seryl-tRNA(Sec) + AMP + diphosphate + H(+) [RHEA:42580]

Sub-pathway: selenocysteinyl-tRNA(Sec) from L-seryl-tRNA(Sec) (bacterial route)
Step 1 of 1: L-seryl-tRNA(Sec) selenium transferase (EC 2.9.1.1). Genes: selA (LI0132, Q1MS37)
  L-seryl-tRNA(Sec) + selenophosphate + H(+) = L-selenocysteinyl-tRNA(Sec) + phosphate [RHEA:22728]
